Organism: Gordonia araii NBRC 100433. Proteins placed by automatic annotation (unreviewed entries).

Other members. Genes: pup (GOARA_036_01110, G7H0K4), prcB (GOARA_036_01120, G7H0K5), prcA (GOARA_036_01130, G7H0K6), pafA (GOARA_036_01140, G7H0K7)

Pathway: proteasomal Pup-dependent pathway (protein degradation) in Gordonia araii NBRC 100433.
